Biotin biosynthesis in Herbiconiux SALV-R1

Genome GCF_013113715.1 (Actinomycetota); 4 of 8 orthologous groups present.

- UbiE, Ubiquinone/menaquinone biosynthesis C-methylase UbiE/MenG (COG2226): HL652_RS05800 (WP_171704409.1, 248 aa), HL652_RS12915 (WP_171705699.1, 269 aa), HL652_RS14995 (WP_253743325.1, 244 aa)
- CypX, Cytochrome P450 (COG2124; EC 1.14.14.46): HL652_RS07295 (WP_171704716.1, 430 aa), HL652_RS09765 (WP_253743755.1, 392 aa)
- BioA, Adenosylmethionine-8-amino-7-oxononanoate aminotransferase (COG0161; EC 2.6.1.62): HL652_RS06130 (WP_171704490.1, 472 aa), HL652_RS07390 (WP_171704734.1, 445 aa)
- BirA2, Biotin-protein ligase (COG0340; EC 6.3.4.15): HL652_RS13010 (WP_171705715.1, 284 aa)
Not found in this genome: BioW (COG1424), BioF (COG0156), BioD (COG0132), BioB (COG0502)
